Pathway: Histidine metabolism - Halorientalis pallida MBLA0170
KEGG pathway hpal00340
Organism: Halorientalis pallida MBLA0170
The steps and any description are KEGG's general ones. This genome's genes are matched to them by orthology.
Only part of this genome's gene assignments is listed here.
Class: Metabolism > Amino acid metabolism

[Reactions]
- 3-(Imidazol-4-yl)-2-oxopropyl phosphate <=> L-Histidinol phosphate. L-Histidinol phosphate + 2-Oxoglutarate <=> 3-(Imidazol-4-yl)-2-oxopropyl phosphate + L-Glutamate (R03243, EC 2.6.1.9). Catalysed by histidinol-phosphate aminotransferase: hisC (ACOZ4N_05715).
